# F775_16112 targets

Organism: Aegilops tauschii
Source: PlantRegMap
Method: promoter scan with the factor's binding motif, no further support

Genes with the motif in their promoter (309):
F775_24344, F775_00540, F775_11905, F775_18660, F775_00501, F775_06445, F775_52398, F775_15243, F775_32754, F775_03030, F775_31422, F775_21176, F775_20407, F775_16843, F775_26658, F775_10943, F775_16408, F775_28161, F775_21388, F775_24926, F775_17513, F775_01779, F775_29312, F775_19737, EPlATAG00000001636,
F775_19234, F775_19018, F775_11315, F775_05897, F775_08619, EPlATAG00000001902, F775_28121, F775_19772, F775_18274, F775_01950, F775_11615, F775_14836, F775_15519, F775_02751, F775_30044, F775_08462, F775_15428, F775_13715, F775_18785, F775_12593, F775_07256, F775_12037, F775_02149, F775_14977, F775_52440,
F775_14039, F775_44093, F775_21507, F775_10440, F775_29987, F775_27545, F775_14876, F775_03583, F775_12143, F775_24403, F775_01246, F775_05771, F775_07079, F775_32692, F775_16467, F775_23449, F775_02592, F775_01676, F775_30194, F775_18155, F775_06459, F775_43803, F775_19145, F775_30137, F775_15825,
F775_10924, F775_19063, F775_22007, F775_52370, F775_16765, F775_03457, F775_43932, F775_00290, F775_03742, F775_23919, F775_30924, F775_03078, EPlATAG00000002442, EPlATAG00000002113, F775_43147, F775_07450, F775_10835, F775_10098, F775_15639, F775_31040, F775_30147, F775_20624, F775_43354, F775_22823, F775_03748,
F775_42960, F775_10892, F775_26844, F775_06551, F775_04059, F775_25932, F775_13469, F775_17018, F775_08774, F775_29992, F775_09550, F775_14254, F775_30136, F775_11287, F775_16168, F775_13942, F775_06609, F775_09920, F775_18516, F775_00977, F775_30863, F775_23458, F775_05716, F775_21297, F775_15800,
F775_52243, F775_32087, F775_29293, F775_07084, F775_28626, F775_01575, F775_08364, F775_00071, F775_31848, F775_04496, F775_07235, F775_00833, F775_03252, F775_27903, F775_09405, F775_29369, F775_05525, F775_19451, F775_06033, F775_42805, F775_03059, F775_22567, F775_29282, F775_05315, F775_09936,
F775_01142, F775_19646, F775_08480, F775_08816, F775_27029, F775_18199, EPlATAG00000002848, F775_13320, F775_06307, F775_43652, F775_02891, F775_30588, F775_18325, F775_19533, F775_14386, F775_20596, F775_16853, F775_21245, F775_26160, F775_21622, F775_32420, F775_19563, F775_52096, F775_13290, F775_29098,
F775_33195, F775_11334, F775_04661, F775_04095, F775_09911, F775_04587, F775_29875, F775_28845, F775_03104, F775_22987, F775_14349, F775_29781, F775_27197, F775_10519, F775_05852, F775_28966, F775_03756, F775_05444, F775_52263, EPlATAG00000000853, F775_12820, F775_08800, F775_31558, F775_13524, F775_20009,
F775_19689, F775_17798, F775_19907, F775_32801, F775_00935, F775_02194, F775_15999, EPlATAG00000000251, F775_14087, F775_01789, F775_08505, F775_01936, F775_05476, F775_00214, F775_23037, F775_02514, F775_12126, F775_01808, F775_01885, F775_15962, F775_01747, F775_17364, F775_16654, F775_21177, F775_00621,
F775_06380, F775_21346, F775_44035, F775_27451, F775_07655, F775_04217, F775_32931, F775_43270, F775_15015, EPlATAG00000001729, F775_13606, F775_20003, F775_23669, F775_30948, F775_00548, F775_32421, F775_27824, F775_01539, F775_08651, F775_17276, F775_30286, F775_06029, F775_43812, F775_03301, F775_05421,
F775_03870, F775_22158, F775_43687, F775_31739, F775_28482, F775_01935, F775_33296, EPlATAG00000000601, F775_12814, F775_42996, F775_32611, F775_33183, F775_02968, F775_05674, F775_04732, F775_02913, F775_12702, F775_43481, F775_01551, EPlATAG00000000003, F775_02990, F775_32647, F775_29907, F775_24450, F775_03904,
F775_33254, F775_21460, EPlATAG00000001529, F775_08072, F775_05602, F775_21650, F775_12295, F775_06122, F775_20969, F775_26487, F775_26420, F775_29800, F775_30559, F775_20020, F775_13655, F775_11889, F775_20498, EPlATAG00000002749, F775_13462, F775_01626, F775_12083, F775_19240, F775_02402, F775_11718, F775_43533,
F775_29165, F775_09825, F775_14184, F775_27106, F775_14391, F775_00481, F775_04052, F775_31575, F775_03864
